Pathway: Lysine degradation - Furfurilactobacillus rossiae
KEGG pathway lros00310
Organism: Furfurilactobacillus rossiae (Prokaryotes > Bacteria > Bacilli > Furfurilactobacillus)
Projected from a reference pathway through KEGG orthologs, so not all of it need apply to this organism.
Class: Metabolism > Amino acid metabolism

[Reactions]
5-Oxopentanoate <=> Glutarate. 5-Oxopentanoate + NAD+ + H2O <=> Glutarate + NADH + H+ (R02401, EC 1.2.1.20). Catalysed by succinate-semialdehyde dehydrogenase / glutarate-semialdehyde dehydrogenase: LROSL1_1011.
Acetoacetyl-CoA => Acetyl-CoA. 2 Acetyl-CoA <=> CoA + Acetoacetyl-CoA (R00238, EC 2.3.1.9). Catalysed by acetyl-CoA C-acetyltransferase: LROSL1_2351.
Enzyme N6-(dihydrolipoyl)lysine => Enzyme N6-(lipoyl)lysine. Enzyme N6-(dihydrolipoyl)lysine + NAD+ <=> Enzyme N6-(lipoyl)lysine + NADH + H+ (R07618, EC 1.8.1.4). Catalysed by dihydrolipoyl dehydrogenase: LROSL1_1453.

[Compounds on the reference map, across all species]
Acetyl-CoA; 2-Oxoglutarate; Glycine; Succinate; L-Lysine; Thiamin diphosphate; Butanoyl-CoA; Acetoacetate; 2-Oxoadipate; Acetoacetyl-CoA; L-Pipecolate; 5-Aminopentanoate; N6-(L-1,3-Dicarboxypropyl)-L-lysine; (S)-2,3,4,5-Tetrahydropyridine-2-carboxylate; Carnitine; Glutarate; Glutaryl-CoA; D-Lysine; Crotonoyl-CoA; L-2-Aminoadipate; 5-Aminopentanamide; (R)-2-Hydroxyglutarate; (3S)-3,6-Diaminohexanoate; (S)-3-Hydroxybutanoyl-CoA; 4-Trimethylammoniobutanal; 4-Trimethylammoniobutanoate; (3S,5S)-3,5-Diaminohexanoate; Procollagen 5-hydroxy-L-lysine; (3S)-3-Hydroxy-N6,N6,N6-trimethyl-L-lysine; Cadaverine; Protein lysine; N6-Acetyl-L-lysine; 5-Acetamidopentanoate; (S)-2-Hydroxyglutarate; 6-Amino-2-oxohexanoate; 5-Oxopentanoate; 5-Phosphooxy-L-lysine; (S)-5-Amino-3-oxohexanoic acid; N6,N6,N6-Trimethyl-L-lysine; D-Lysopine; L-2-Aminoadipate 6-semialdehyde; Delta1-Piperideine-2-carboxylate; 5-(D-Galactosyloxy)-L-lysine-procollagen; (2R,5S)-2,5-Diaminohexanoate; L-3-Aminobutyryl-CoA; Protein N6-methyl-L-lysine; Protein N6,N6-dimethyl-L-lysine; Protein N6,N6,N6-trimethyl-L-lysine; 6-Acetamido-2-oxohexanoate; 2-Amino-5-oxohexanoate; [Dihydrolipoyllysine-residue succinyltransferase] S-glutaryldihydrolipoyllysine; 5-Aminopentanal; Enzyme N6-(lipoyl)lysine; Enzyme N6-(dihydrolipoyl)lysine; L-Hydroxylysine; 4-Carboxy-1-hydroxybutyryl-ThPP

[Related pathways]
Citrate cycle (TCA cycle); Lysine biosynthesis; Biotin metabolism
